Lipoprotein biosynthesis (signal peptide cleavage) in Marinisporobacter balticus

Class: Protein modification. Proteins placed by automatic annotation (unreviewed entries).

Other members. Genes: lspA (EV214_10318, A0A4R2L8F4)
